Disease: Auriculocondylar Syndrome
Species: Mus musculus
Database: Rat Genome Database disease ontology annotations
Identifier: DOID:9000208
Synonyms: auriculo-condylar syndrome; ears prominent and constricted; Question mark ear; Question Mark Ears Syndrome; Question-Mark Ear Syndrome
Parent terms: is a syndrome; is a auditory system disease
Child terms with annotated genes: Auriculocondylar Syndrome 1 (2); Auriculocondylar Syndrome 3 (1); Auriculocondylar Syndrome 2 (1); Auriculocondylar Syndrome 4 (1)
Evidence codes: ISO sequence orthology

Genes annotated directly (3):
- Edn1 (endothelin 1): ISO from CTD
- Plcb4 (phospholipase C, beta 4): ISO from CTD; ISO from ClinVar PMID:18314001
- Gnai3 (G protein subunit alpha i3): ISO from CTD

Further genes annotated to more specific terms (1):
- Hdac9 (histone deacetylase 9)
